Glycerophospholipid metabolism - Lentzea sp. JNUCC 0626
KEGG pathway lent00564
Organism: Lentzea sp. JNUCC 0626 (Prokaryotes > Bacteria > Actinomycetota > Lentzea)
Derived from the reference map by orthology, which does not show that the pathway is active here.
Only part of this genome's gene assignments is listed here.
Class: Metabolism > Lipid metabolism

Reactions:
* sn-Glycerol 3-phosphate <=> Glycerone phosphate. sn-Glycerol 3-phosphate + FAD <=> Glycerone phosphate + FADH2 (R00848, EC 1.1.5.3). Catalysed by glycerol-3-phosphate dehydrogenase: glpD (JNUCC0626_38130).
